Organism: Microbacterium esteraromaticum. Proteins placed by automatic annotation (unreviewed entries).

Sub-pathway: FMN from riboflavin (ATP route)
Step 1 of 1: riboflavin kinase (EC 2.7.1.26); FAD synthase (EC 2.7.7.2). Genes: FM104_07800 (A0A1R4JKC4)
  riboflavin + ATP = FMN + ADP + H(+) [RHEA:14357]
  FMN + ATP + H(+) = FAD + diphosphate [RHEA:17237]

Pathway: FMN biosynthesis (cofactor biosynthesis) in Microbacterium esteraromaticum.
